Phosphatidylinositol phosphate biosynthesis in Podilymbus podiceps

Class: Phospholipid metabolism. Proteins placed by automatic annotation (unreviewed entries).

Member: phosphatidylinositol-4,5-bisphosphate 3-kinase (EC 2.7.1.153); phosphatidylinositol 3-kinase (EC 2.7.1.137). Genes: Pik3cd (PODPOD_R04434, A0A7L0SFU6)
  a 1,2-diacyl-sn-glycero-3-phospho-(1D-myo-inositol-4,5-bisphosphate) + ATP = a 1,2-diacyl-sn-glycero-3-phospho-(1D-myo-inositol-3,4,5-trisphosphate) + ADP + H(+) [RHEA:21292]
  a 1,2-diacyl-sn-glycero-3-phospho-(1D-myo-inositol) + ATP = a 1,2-diacyl-sn-glycero-3-phospho-(1D-myo-inositol-3-phosphate) + ADP + H(+) [RHEA:12709]
  1-octadecanoyl-2-(5Z,8Z,11Z,14Z)-eicosatetraenoyl-sn-glycero-3-phospho-1D-myo-inositol 4,5-bisphosphate + ATP = 1-octadecanoyl-2-(5Z,8Z,11Z,14Z-eicosatetraenoyl)-sn-glycero-3-phospho-(1D-myo-inositol 3,4,5-triphosphate) + ADP + H(+) [RHEA:43396]
